Organism: Spirodela polyrhiza
Source: MapMan bin assignment (MapMan store resource 545)

Genes assigned to this bin (1):
- spipo24g0007100

MapMan bin: Coenzyme metabolism > iron-sulfur cluster assembly machinery > mitochondrial ISC system > export machinery > sulfhydryl oxidase (ERV1)
Identifier: 7.11.2.3.2
Parent bin: Coenzyme metabolism > iron-sulfur cluster assembly machinery > mitochondrial ISC system > export machinery
